Phospholipid biosynthesis in Thermoplasmatales archaeon B DKE

Genome GCA_016806715.1 (Thermoplasmatota); 1 of 8 orthologous groups present.

- PgsA, Phosphatidylglycerophosphate synthase (COG0558; EC 2.7.8.5): Thermo_00416 (QRF74923.1, 203 aa)
Not found in this genome: PlsB (COG2937), PlsC (COG0204), CdsA (COG0575), Cls (COG1502), Psd (COG0688), PgpA (COG1267), PgpB (COG0671)
